Organism: Sequoiadendron giganteum
Source: MapMan bin assignment (PLAZA 5.0)

Genes assigned to this bin (2):
- SEGI_01526
- SEGI_22297

MapMan bin: Cytoskeleton organisation > microtubular network > Kinesin microtubule-based motor protein activities > motor protein (Kinesin-4)
Identifier: 20.1.3.3
Parent bin: Cytoskeleton organisation > microtubular network > Kinesin microtubule-based motor protein activities
